A KEGG organism pathway
Organism: Staphylococcus ureilyticus (Prokaryotes > Bacteria > Bacilli > Staphylococcus)
Derived from the reference map by orthology, which does not show that the pathway is active here.

Reaction sequence 1 (genes listed for only part of it):
1. L-Glutamate => 4-Aminobutanoate. Reaction R00261. No gene is listed for this step.
2. 4-Aminobutanoate <=> Succinate semialdehyde. 4-Aminobutanoate + 2-Oxoglutarate <=> Succinate semialdehyde + L-Glutamate (R01648, EC 2.6.1.19). Catalysed by 4-aminobutyrate aminotransferase / (S)-3-amino-2-methylpropionate transaminase / 5-aminovalerate transaminase: gabT (MUA21_11670).
3. Succinate semialdehyde => Succinate. Succinate semialdehyde + NAD+ + H2O <=> Succinate + NADH + H+ (R00713, EC 1.2.1.16). Catalysed by succinate-semialdehyde dehydrogenase / glutarate-semialdehyde dehydrogenase: MUA21_11665. Alternatively: Succinate semialdehyde + NADP+ + H2O <=> Succinate + NADPH + H+ (R00714, EC 1.2.1.16, 1.2.1.79). Catalysed by succinate-semialdehyde dehydrogenase / glutarate-semialdehyde dehydrogenase: MUA21_11665.

Further reactions:
L-Glutamate <=> Ammonia + 2-Oxoglutarate. L-Glutamate + NAD+ + H2O <=> 2-Oxoglutarate + Ammonia + NADH + H+ (R00243, EC 1.4.1.2). Catalysed by glutamate dehydrogenase: MUA21_01390, MUA21_03350.
L-Glutamate <=> Ammonia + 2-Oxoglutarate. L-Glutamate + NADP+ + H2O <=> 2-Oxoglutarate + Ammonia + NADPH + H+ (R00248, EC 1.4.1.13). Catalysed by glutamate synthase (NADPH) large chain: gltB (MUA21_00755); glutamate synthase (NADPH) small chain: MUA21_00760.
L-Glutamine + 2-Oxoglutarate => L-Glutamate. 2 L-Glutamate + NADP+ <=> L-Glutamine + 2-Oxoglutarate + NADPH + H+ (R00114, EC 1.4.1.13). Catalysed by glutamate synthase (NADPH) large chain: gltB; glutamate synthase (NADPH) small chain: MUA21_00760.
L-Glutamate => L-Glutamine. ATP + L-Glutamate + Ammonia <=> ADP + Orthophosphate + L-Glutamine (R00253, EC 6.3.1.2). Catalysed by glutamine synthetase: glnA (MUA21_04990).
L-Glutamine => Ammonia + L-Glutamate. L-Glutamine + H2O <=> L-Glutamate + Ammonia (R00256, EC 3.5.1.2, 6.3.5.5). Catalysed by carbamoyl-phosphate synthase large subunit: carB (MUA21_04395); carbamoyl-phosphate synthase small subunit: MUA21_04390; phosphoribosylformylglycinamidine synthase subunit PurQ / glutaminase: purQ (MUA21_03845).
L-Glutamine => Carbamoyl phosphate. 2 ATP + L-Glutamine + HCO3- + H2O <=> 2 ADP + Orthophosphate + L-Glutamate + Carbamoyl phosphate (R00575, EC 6.3.5.5). Catalysed by carbamoyl-phosphate synthase large subunit: carB; carbamoyl-phosphate synthase small subunit: MUA21_04390.
2-Oxoglutaramate => 2-Oxoglutarate. 2-Oxoglutaramate + H2O <=> 2-Oxoglutarate + Ammonia (R00269, EC 3.5.1.3). Catalysed by omega-amidase: MUA21_08445.
L-Glutamine => D-Glucosamine 6-phosphate. L-Glutamine + D-Fructose 6-phosphate <=> L-Glutamate + D-Glucosamine 6-phosphate (R00768, EC 2.6.1.16). Catalysed by glutamine---fructose-6-phosphate transaminase (isomerizing): glmS (MUA21_09040).
L-Glutamine => 5-Phosphoribosylamine. 5-Phosphoribosylamine + Diphosphate + L-Glutamate <=> L-Glutamine + 5-Phospho-alpha-D-ribose 1-diphosphate + H2O (R01072, EC 2.4.2.14). Catalysed by amidophosphoribosyltransferase: purF (MUA21_03855).
(S)-1-Pyrroline-5-carboxylate <=> L-Glutamate. (S)-1-Pyrroline-5-carboxylate + NAD+ + 2 H2O <=> L-Glutamate + NADH + H+ (R00707, EC 1.2.1.88). Catalysed by 1-pyrroline-5-carboxylate dehydrogenase: pruA (MUA21_11070).
(S)-1-Pyrroline-5-carboxylate <=> L-Glutamate. (S)-1-Pyrroline-5-carboxylate + NADP+ + 2 H2O <=> L-Glutamate + NADPH + H+ (R00708, EC 1.2.1.88). Catalysed by 1-pyrroline-5-carboxylate dehydrogenase: pruA.
Pyruvate => L-Alanine. L-Alanine + NAD+ + H2O <=> Pyruvate + Ammonia + NADH + H+ (R00396, EC 1.4.1.1). Catalysed by alanine dehydrogenase: ald (MUA21_07250).
2-Oxosuccinamate => Oxaloacetate. 2-Oxosuccinamate + H2O <=> Oxaloacetate + Ammonia (R00348, EC 3.5.1.3). Catalysed by omega-amidase: MUA21_08445.
L-Asparagine => L-Aspartate. L-Asparagine + H2O <=> L-Aspartate + Ammonia (R00485, EC 3.5.1.1). Catalysed by L-asparaginase: MUA21_06155.
L-Aspartate => N6-(1,2-Dicarboxyethyl)-AMP. GTP + IMP + L-Aspartate <=> GDP + Orthophosphate + N6-(1,2-Dicarboxyethyl)-AMP (R01135, EC 6.3.4.4). Catalysed by adenylosuccinate synthase: MUA21_00090.
N6-(1,2-Dicarboxyethyl)-AMP => Fumarate. N6-(1,2-Dicarboxyethyl)-AMP <=> Fumarate + AMP (R01083, EC 4.3.2.2). Catalysed by adenylosuccinate lyase: purB (MUA21_08275).
L-Aspartate => N-Carbamoyl-L-aspartate. Carbamoyl phosphate + L-Aspartate <=> Orthophosphate + N-Carbamoyl-L-aspartate (R01397, EC 2.1.3.2). Catalysed by aspartate carbamoyltransferase catalytic subunit: MUA21_04380.
L-Aspartate => N-(L-Arginino)succinate. ATP + L-Citrulline + L-Aspartate <=> AMP + Diphosphate + N-(L-Arginino)succinate (R01954, EC 6.3.4.5). Catalysed by argininosuccinate synthase: MUA21_03380.
N-(L-Arginino)succinate => Fumarate. N-(L-Arginino)succinate <=> Fumarate + L-Arginine (R01086, EC 4.3.2.1). Catalysed by argininosuccinate lyase: argH (MUA21_03375).

This pathway is Alanine, aspartate and glutamate metabolism - Staphylococcus ureilyticus.
KEGG pathway sury00250
Class: Metabolism > Amino acid metabolism
